MapMan bin: Carbohydrate metabolism > sucrose metabolism > degradation > fructose kinase
Species: Sequoiadendron giganteum
Database: MapMan bin assignment (PLAZA 5.0)
Identifier: 3.1.4.4
Parent bin: Carbohydrate metabolism > sucrose metabolism > degradation

Genes assigned to this bin (6):
SEGI_24398, SEGI_01444, SEGI_35827, SEGI_05381, SEGI_01492, SEGI_28697
